Ubiquinone biosynthesis in Acromyrmex echinatior

Class: Cofactor biosynthesis. Proteins placed by automatic annotation (unreviewed entries).

Member: 2-methoxy-6-polyprenyl-1,4-benzoquinol methylase (EC 2.1.1.201). Genes: coq5 (G5I_11415, F4WZJ0)
  a 2-methoxy-6-(all-trans-polyprenyl)benzene-1,4-diol + S-adenosyl-L-methionine = a 5-methoxy-2-methyl-3-(all-trans-polyprenyl)benzene-1,4-diol + S-adenosyl-L-homocysteine + H(+) [RHEA:28286]
Member: 4-hydroxybenzoate polyprenyltransferase (EC 2.5.1.39). Genes: coq2 (G5I_07361, F4WNK8)
  an all-trans-polyprenyl diphosphate + 4-hydroxybenzoate = a 4-hydroxy-3-(all-trans-polyprenyl)benzoate + diphosphate [RHEA:44504]
  all-trans-decaprenyl diphosphate + 4-hydroxybenzoate = 4-hydroxy-3-(all-trans-decaprenyl)benzoate + diphosphate [RHEA:44564]
  all-trans-nonaprenyl diphosphate + 4-hydroxybenzoate = 4-hydroxy-3-(all-trans-nonaprenyl)benzoate + diphosphate [RHEA:17709]
Member: 4-hydroxy-3-methoxy-5-polyprenylbenzoate decarboxylase (EC 4.1.1.130). Genes: G5I_11050 (F4WYJ7)
  a 4-hydroxy-3-methoxy-5-(all-trans-polyprenyl)benzoate + H(+) = a 2-methoxy-6-(all-trans-polyprenyl)phenol + CO2 [RHEA:81179]
Other members. Genes: G5I_14208 (F4X770)
